MapMan bin: Phytohormone action > jasmonic acid > biosynthesis > allene oxidase cyclase (AOC)
Species: Glycine max
Database: MapMan bin assignment (PLAZA 5.0)
Identifier: 11.7.1.4
Parent bin: Phytohormone action > jasmonic acid > biosynthesis

Genes assigned to this bin (6):
AOC6, AOC1, AOC4, AOC5, LOC100800036, AOC3
